Target: SLC28A1
Organism: Homo sapiens
Evidence: text mining, prediction, high-throughput screens or automatic expansion of pathway diagrams; not curated as such by hand
Identifier: O00337
Protein name: Sodium/nucleoside cotransporter 1

Text-mined or predicted regulation:
- HNF4A (Hepatocyte nuclear factor 4-alpha) induces transcription of SLC28A1 [ENCODE-proximal, ExTRI, PAZAR, DoRothEA confidence D; PMID 19228884]
- Transcription factors without a cited paper, each regulates transcription of SLC28A1: CEBPA, CTCF, EGR1, EPAS1, ESR1, ETS1, FOS, FOXA1, GATA3, MITF, STAT1, TFAP2C [PAZAR, DoRothEA confidence D]; E2F1 [RegNetwork, TRED, DoRothEA confidence D]